Methylocystis_hirsuta (SergioBordel/ModelsMethanotrophs): Fatty acid biosynthesis
Organism: Methylocystis hirsuta
38 reactions and 17 genes.
The model file names no subsystems; reactions are grouped by the subsystem or pathway that their identifiers have in BiGG, VMH, KEGG or MetaCyc, so a group may be only a fragment of its pathway.

reaction | equation | compartment | EC | gene rule | PMID
(3R)-3-Hydroxypalmitoyl-[acyl-carrier-protein]:NADP+ oxidoreductase | NADP + R-3-hydroxypalmitoyl-acyl-carrierprotein- <=> NADPH + 3-oxohexadecanoyl-acp | cytosol_0 | 1.1.1.100, 2.3.1.85, 2.3.1.86 | 369798.4.peg.332 or 369798.4.peg.1785 or 369798.4.peg.51 or 369798.4.peg.4061 or 369798.4.peg.106 or 369798.4.peg.1243 or 369798.4.peg.332 or 369798.4.peg.1785 or 369798.4.peg.51 or 369798.4.peg.4061 or 369798.4.peg.106 or 369798.4.peg.1243 or 369798.4.peg.332 or 369798.4.peg.1785 or 369798.4.peg.51 or 369798.4.peg.4061 or 369798.4.peg.106 or 369798.4.peg.1243 or 369798.4.peg.332 or 369798.4.peg.1785 or 369798.4.peg.51 or 369798.4.peg.4061 or 369798.4.peg.106 or 369798.4.peg.1243 | -
(3R)-3-Hydroxydodecanoyl-[acyl-carrier-protein]:NADP+ oxidoreductase | NADP + D-3-Hydroxydodecanoyl-[acp] <=> NADPH + 3-oxododecanoyl-acp | cytosol_0 | 1.1.1.100, 2.3.1.85, 2.3.1.86 | 369798.4.peg.332 or 369798.4.peg.1785 or 369798.4.peg.51 or 369798.4.peg.4061 or 369798.4.peg.106 or 369798.4.peg.1243 or 369798.4.peg.332 or 369798.4.peg.1785 or 369798.4.peg.51 or 369798.4.peg.4061 or 369798.4.peg.106 or 369798.4.peg.1243 or 369798.4.peg.332 or 369798.4.peg.1785 or 369798.4.peg.51 or 369798.4.peg.4061 or 369798.4.peg.106 or 369798.4.peg.1243 or 369798.4.peg.332 or 369798.4.peg.1785 or 369798.4.peg.51 or 369798.4.peg.4061 or 369798.4.peg.106 or 369798.4.peg.1243 | -
(3R)-3-Hydroxydecanoyl-[acyl-carrier-protein]:NADP+ oxidoreductase | NADP + (R)-3-Hydroxydecanoyl-[acyl-carrier protein] <=> NADPH + H+ + 3-oxodecanoyl-acp | cytosol_0 | 1.1.1.100, 2.3.1.85, 2.3.1.86 | 369798.4.peg.332 or 369798.4.peg.1785 or 369798.4.peg.51 or 369798.4.peg.4061 or 369798.4.peg.106 or 369798.4.peg.1243 or 369798.4.peg.332 or 369798.4.peg.1785 or 369798.4.peg.51 or 369798.4.peg.4061 or 369798.4.peg.106 or 369798.4.peg.1243 or 369798.4.peg.332 or 369798.4.peg.1785 or 369798.4.peg.51 or 369798.4.peg.4061 or 369798.4.peg.106 or 369798.4.peg.1243 or 369798.4.peg.332 or 369798.4.peg.1785 or 369798.4.peg.51 or 369798.4.peg.4061 or 369798.4.peg.106 or 369798.4.peg.1243 | -
(3R)-3-Hydroxyhexanoyl-[acyl-carrier-protein]:NADP+ oxidoreductase | NADP + D-3-Hydroxyhexanoyl-[acp] <=> NADPH + 3-Oxohexanoyl-[acp] | cytosol_0 | 1.1.1.100, 2.3.1.85, 2.3.1.86 | 369798.4.peg.332 or 369798.4.peg.1785 or 369798.4.peg.51 or 369798.4.peg.4061 or 369798.4.peg.106 or 369798.4.peg.1243 or 369798.4.peg.332 or 369798.4.peg.1785 or 369798.4.peg.51 or 369798.4.peg.4061 or 369798.4.peg.106 or 369798.4.peg.1243 or 369798.4.peg.332 or 369798.4.peg.1785 or 369798.4.peg.51 or 369798.4.peg.4061 or 369798.4.peg.106 or 369798.4.peg.1243 or 369798.4.peg.332 or 369798.4.peg.1785 or 369798.4.peg.51 or 369798.4.peg.4061 or 369798.4.peg.106 or 369798.4.peg.1243 | -
(3R)-3-Hydroxybutanoyl-[acyl-carrier protein]:NADP+ oxidoreductase | NADP + (R)-3-Hydroxybutanoyl-[acyl-carrier protein] <=> NADPH + Acetoacetyl-ACP | cytosol_0 | 1.1.1.100, 2.3.1.85, 2.3.1.86 | 369798.4.peg.332 or 369798.4.peg.1785 or 369798.4.peg.51 or 369798.4.peg.4061 or 369798.4.peg.106 or 369798.4.peg.1243 or 369798.4.peg.332 or 369798.4.peg.1785 or 369798.4.peg.51 or 369798.4.peg.4061 or 369798.4.peg.106 or 369798.4.peg.1243 or 369798.4.peg.332 or 369798.4.peg.1785 or 369798.4.peg.51 or 369798.4.peg.4061 or 369798.4.peg.106 or 369798.4.peg.1243 or 369798.4.peg.332 or 369798.4.peg.1785 or 369798.4.peg.51 or 369798.4.peg.4061 or 369798.4.peg.106 or 369798.4.peg.1243 | -
Palmitate:CoA ligase (AMP-forming) | ATP + CoA + Palmitate => PPi + AMP + H+ + Palmitoyl-CoA | cytosol_0 | 6.2.1.3 | - | -
Acyl carrier protein acetyltransferase | CoA + H+ + hexadecanoyl-acp <=> Palmitoyl-CoA + ACP | cytosol_0 | - | 369798.4.peg.335 or 369798.4.peg.335 | -
Malonyl CoA acyl carrier protein S malonyltransferase | H+ + Malonyl-CoA + ACP <=> CoA + Malonyl-acyl-carrierprotein- | cytosol_0 | 2.3.1.39, 2.3.1.85, 2.3.1.86 | 369798.4.peg.335 or 369798.4.peg.335 | -
butyryl acyl carrier protein malonyl acyl carrier protein C acyltransferase decarboxylating | Butyryl-ACP + Malonyl-acyl-carrierprotein- => CO2 + 3-Oxohexanoyl-[acp] + ACP | cytosol_0 | 2.3.1.179, 2.3.1.180, 2.3.1.41 | 369798.4.peg.1791 or 369798.4.peg.1893 or 369798.4.peg.3202 or 369798.4.peg.1791 or 369798.4.peg.1893 or 369798.4.peg.483 or 369798.4.peg.329 or 369798.4.peg.2038 or 369798.4.peg.3426 or 369798.4.peg.329 or 369798.4.peg.2038 or 369798.4.peg.3426 or 369798.4.peg.329 or 369798.4.peg.2038 or 369798.4.peg.3426 | -
acetyl-CoA:[acyl-carrier-protein] S-acetyltransferase | Acetyl-CoA + ACP <=> CoA + Acetyl-ACP | cytosol_0 | 2.3.1.179, 2.3.1.180, 2.3.1.38 | 369798.4.peg.1791 or 369798.4.peg.1893 or 369798.4.peg.329 or 369798.4.peg.2038 or 369798.4.peg.3426 or 369798.4.peg.329 or 369798.4.peg.2038 or 369798.4.peg.3426 or 369798.4.peg.329 or 369798.4.peg.2038 or 369798.4.peg.3426 or 369798.4.peg.1791 or 369798.4.peg.1893 | -
Acyl acyl carrier protein malonyl acyl carrier protein C acyltransferase decarboxylating | Malonyl-acyl-carrierprotein- + Acetyl-ACP => CO2 + Acetoacetyl-ACP + ACP | cytosol_0 | 2.3.1.179, 2.3.1.180, 2.3.1.41 | 369798.4.peg.1791 or 369798.4.peg.1893 or 369798.4.peg.1791 or 369798.4.peg.1893 or 369798.4.peg.483 or 369798.4.peg.3202 or 369798.4.peg.329 or 369798.4.peg.2038 or 369798.4.peg.3426 or 369798.4.peg.329 or 369798.4.peg.2038 or 369798.4.peg.3426 or 369798.4.peg.329 or 369798.4.peg.2038 or 369798.4.peg.3426 | -
hexanoyl acyl carrier protein malonyl acyl carrier protein C acyltransferase decarboxylating | H+ + Hexanoyl-ACP + Malonyl-acyl-carrierprotein- => CO2 + 3-oxooctanoyl-acp + ACP | cytosol_0 | 2.3.1.179, 2.3.1.180, 2.3.1.41 | 369798.4.peg.1791 or 369798.4.peg.1893 or 369798.4.peg.3202 or 369798.4.peg.1791 or 369798.4.peg.1893 or 369798.4.peg.329 or 369798.4.peg.2038 or 369798.4.peg.3426 or 369798.4.peg.329 or 369798.4.peg.2038 or 369798.4.peg.3426 or 369798.4.peg.329 or 369798.4.peg.2038 or 369798.4.peg.3426 or 369798.4.peg.483 | -
(3R)-3-Hydroxyoctanoyl-[acyl-carrier-protein]:NADP+ oxidoreductase | NADP + (R)-3-Hydroxyoctanoyl-[acyl-carrier protein] <=> NADPH + H+ + 3-oxooctanoyl-acp | cytosol_0 | 1.1.1.100, 2.3.1.85, 2.3.1.86 | 369798.4.peg.332 or 369798.4.peg.1785 or 369798.4.peg.51 or 369798.4.peg.4061 or 369798.4.peg.106 or 369798.4.peg.1243 or 369798.4.peg.332 or 369798.4.peg.1785 or 369798.4.peg.51 or 369798.4.peg.4061 or 369798.4.peg.106 or 369798.4.peg.1243 or 369798.4.peg.332 or 369798.4.peg.1785 or 369798.4.peg.51 or 369798.4.peg.4061 or 369798.4.peg.106 or 369798.4.peg.1243 or 369798.4.peg.332 or 369798.4.peg.1785 or 369798.4.peg.51 or 369798.4.peg.4061 or 369798.4.peg.106 or 369798.4.peg.1243 | -
Decanoyl acyl carrier protein malonyl acyl carrier protein C acyltransferase decarboxylating | Decanoyl-ACP + Malonyl-acyl-carrierprotein- => CO2 + 3-oxododecanoyl-acp + ACP | cytosol_0 | 2.3.1.179, 2.3.1.180, 2.3.1.41 | 369798.4.peg.1791 or 369798.4.peg.1893 or 369798.4.peg.3202 or 369798.4.peg.1791 or 369798.4.peg.1893 or 369798.4.peg.329 or 369798.4.peg.2038 or 369798.4.peg.3426 or 369798.4.peg.329 or 369798.4.peg.2038 or 369798.4.peg.3426 or 369798.4.peg.329 or 369798.4.peg.2038 or 369798.4.peg.3426 or 369798.4.peg.483 | -
dodecanoyl acyl carrier protein malonyl acyl carrier protein C acyltransferase decarboxylating | Dodecanoyl-ACP + Malonyl-acyl-carrierprotein- => CO2 + 3-oxotetradecanoyl-acp + ACP | cytosol_0 | 2.3.1.179, 2.3.1.180, 2.3.1.41 | - | -
3R 3 Hydroxytetradecanoyl acyl carrier protein NADP plus oxidoreductase | NADP + HMA <=> NADPH + 3-oxotetradecanoyl-acp | cytosol_0 | 1.1.1.100, 2.3.1.85, 2.3.1.86 | 369798.4.peg.332 or 369798.4.peg.1785 or 369798.4.peg.51 or 369798.4.peg.4061 or 369798.4.peg.106 or 369798.4.peg.1243 or 369798.4.peg.332 or 369798.4.peg.1785 or 369798.4.peg.51 or 369798.4.peg.4061 or 369798.4.peg.106 or 369798.4.peg.1243 or 369798.4.peg.332 or 369798.4.peg.1785 or 369798.4.peg.51 or 369798.4.peg.4061 or 369798.4.peg.106 or 369798.4.peg.1243 or 369798.4.peg.332 or 369798.4.peg.1785 or 369798.4.peg.51 or 369798.4.peg.4061 or 369798.4.peg.106 or 369798.4.peg.1243 | -
Tetradecanoyl acyl carrier protein malonyl acyl carrier protein C acyltransferase decarboxylating | Myristoyl-ACP + Malonyl-acyl-carrierprotein- => CO2 + 3-oxohexadecanoyl-acp + ACP | cytosol_0 | 2.3.1.179, 2.3.1.180, 2.3.1.41 | 369798.4.peg.1791 or 369798.4.peg.1893 or 369798.4.peg.3202 or 369798.4.peg.1791 or 369798.4.peg.1893 or 369798.4.peg.329 or 369798.4.peg.2038 or 369798.4.peg.3426 or 369798.4.peg.483 or 369798.4.peg.329 or 369798.4.peg.2038 or 369798.4.peg.3426 or 369798.4.peg.329 or 369798.4.peg.2038 or 369798.4.peg.3426 | -
Octanoyl acyl carrier protein malonyl acyl carrier protein C acyltransferase decarboxylating | Octanoyl-ACP + Malonyl-acyl-carrierprotein- => CO2 + 3-oxodecanoyl-acp + ACP | cytosol_0 | 2.3.1.179, 2.3.1.180, 2.3.1.41 | 369798.4.peg.1791 or 369798.4.peg.1893 or 369798.4.peg.3202 or 369798.4.peg.1791 or 369798.4.peg.1893 or 369798.4.peg.329 or 369798.4.peg.2038 or 369798.4.peg.3426 or 369798.4.peg.483 or 369798.4.peg.329 or 369798.4.peg.2038 or 369798.4.peg.3426 or 369798.4.peg.329 or 369798.4.peg.2038 or 369798.4.peg.3426 | -
3oxoacyl-acp synthase (c18:0) | hexadecanoyl-acp + Malonyl-acyl-carrierprotein- => 3-Oxooctadecanoyl-acp + CO2 + ACP | cytosol_0 | 2.3.1.-, 2.3.1.179, 2.3.1.41 | - | -
3oxoacyl-acp reductase (c18:0) | 3-Oxooctadecanoyl-acp + NADPH <=> R-3-Hydroxyoctadecanoyl-acp + NADP | cytosol_0 | 1.1.1.100 | - | -
3hydroxyacyl-acp dehydratase (c18:0) | R-3-Hydroxyoctadecanoyl-acp => H2O + (2E)-Octadecenoyl-[acp] | cytosol_0 | 4.2.1.- | - | -
rxn07579 | NADH + H+ + (2E)-Octadecenoyl-[acp] => NAD + Stearoyl-[acyl-carrier protein] | cytosol_0 | 1.3.1.-, 1.3.1.9 | - | -
rxn11700 | H2O + Stearoyl-[acyl-carrier protein] => ocdca + ACP | cytosol_0 | 3.1.2.14 | - | -
Acetyl-CoA:carbon-dioxide ligase (ADP-forming) | ATP + Acetyl-CoA + H2CO3 => ADP + Phosphate + H+ + Malonyl-CoA | cytosol_0 | 6.4.1.2 | 369798.4.peg.1658 | -
(3R)-3-Hydroxybutanoyl-[acyl-carrier-protein] hydro-lyase | (R)-3-Hydroxybutanoyl-[acyl-carrier protein] => H2O + But-2-enoyl-[acyl-carrier protein] | cytosol_0 | 4.2.1.58 | - | -
Butyryl acyl carrier protein malonyl CoA C acyltransferasedecarboxylating oxoacyl and enoyl reducing | NADH + 2 H+ + But-2-enoyl-[acyl-carrier protein] => NAD + Butyryl-ACP | cytosol_0 | 1.3.1.9, 2.3.1.86 | 369798.4.peg.484 or 369798.4.peg.3679 or 369798.4.peg.484 or 369798.4.peg.3679 | -
(3R)-3-Hydroxybutanoyl-[acyl-carrier-protein] hydro-lyase | D-3-Hydroxydodecanoyl-[acp] => H2O + (2E)-Dodecenoyl-[acp] | cytosol_0 | 2.3.1.85, 2.3.1.86, 4.2.1.58 | - | -
Dodecanoyl acyl carrier protein malonyl CoA C acyltransferasedecarboxylating oxoacyl and enoyl reducing | NADH + 2 H+ + (2E)-Dodecenoyl-[acp] => NAD + Dodecanoyl-ACP | cytosol_0 | 1.3.1.9, 2.3.1.86 | 369798.4.peg.484 or 369798.4.peg.3679 or 369798.4.peg.484 or 369798.4.peg.3679 | -
(3R)-3-Hydroxybutanoyl-[acyl-carrier-protein] hydro-lyase | (R)-3-Hydroxydecanoyl-[acyl-carrier protein] => H2O + (2E)-Decenoyl-[acp] | cytosol_0 | 2.3.1.85, 2.3.1.86, 4.2.1.58 | - | -
Decanoyl acyl carrier protein malonyl CoA C acyltransferasedecarboxylating oxoacyl and enoyl reducing | NADH + 2 H+ + (2E)-Decenoyl-[acp] => NAD + Decanoyl-ACP | cytosol_0 | 1.3.1.9, 2.3.1.86 | 369798.4.peg.484 or 369798.4.peg.3679 or 369798.4.peg.484 or 369798.4.peg.3679 | -
(3R)-3-Hydroxybutanoyl-[acyl-carrier-protein] hydro-lyase | (R)-3-Hydroxyoctanoyl-[acyl-carrier protein] => H2O + (2E)-Octenoyl-[acp] | cytosol_0 | 2.3.1.85, 2.3.1.86, 4.2.1.58 | - | -
Octanoyl acyl carrier protein malonyl CoA C acyltransferasedecarboxylating oxoacyl and enoyl reducing | NADH + H+ + (2E)-Octenoyl-[acp] => NAD + Octanoyl-ACP | cytosol_0 | 1.3.1.9, 2.3.1.86 | 369798.4.peg.484 or 369798.4.peg.3679 or 369798.4.peg.484 or 369798.4.peg.3679 | -
(3R)-3-Hydroxybutanoyl-[acyl-carrier-protein] hydro-lyase | D-3-Hydroxyhexanoyl-[acp] => H2O + (2E)-Hexenoyl-[acp] | cytosol_0 | 2.3.1.85, 2.3.1.86, 4.2.1.58 | - | -
Hexanoyl acyl carrier protein malonyl CoA C acyltransferasedecarboxylating oxoacyl and enoyl reducing | NADH + H+ + (2E)-Hexenoyl-[acp] => NAD + Hexanoyl-ACP | cytosol_0 | 1.3.1.9, 2.3.1.86 | 369798.4.peg.484 or 369798.4.peg.3679 or 369798.4.peg.484 or 369798.4.peg.3679 | -
(3R)-3-Hydroxypalmitoyl-[acyl-carrier-protein] hydro-lyase | HMA => H2O + (2E)-Tetradecenoyl-[acp] | cytosol_0 | 2.3.1.85, 2.3.1.86, 4.2.1.59 | - | -
Tetradecanoyl acyl carrier protein malonyl CoA C acyltransferasedecarboxylating oxoacyl and enoyl reducing | NADH + 2 H+ + (2E)-Tetradecenoyl-[acp] => NAD + Myristoyl-ACP | cytosol_0 | 1.3.1.9, 2.3.1.86 | 369798.4.peg.484 or 369798.4.peg.3679 or 369798.4.peg.484 or 369798.4.peg.3679 | -
(3R)-3-Hydroxypalmitoyl-[acyl-carrier-protein] hydro-lyase | R-3-hydroxypalmitoyl-acyl-carrierprotein- => H2O + (2E)-Hexadecenoyl-[acp] | cytosol_0 | 2.3.1.85, 2.3.1.86, 4.2.1.61 | - | -
Hexadecanoyl acyl carrier protein malonyl CoA C acyltransferasedecarboxylating oxoacyl and enoyl reducing | NADH + H+ + (2E)-Hexadecenoyl-[acp] => NAD + hexadecanoyl-acp | cytosol_0 | 1.3.1.9, 2.3.1.86 | 369798.4.peg.484 or 369798.4.peg.3679 or 369798.4.peg.484 or 369798.4.peg.3679 | -